Arginine and proline metabolism in Hymenobacter glacialis CCM 8648
Subsystem of EMBL GEMs Hymenobacter glacialis CCM 8648, a genome-scale metabolic model of Hymenobacter glacialis CCM 8648. It holds 20 reactions and 19 genes.
The model file names no subsystems; reactions are grouped by the subsystem or pathway that their identifiers have in BiGG, VMH, KEGG or MetaCyc, so a group may be only a fragment of its pathway.

1. Acetylglutamate kinase (ACGK), EC 2.7.2.8
   N-Acetyl-L-glutamate + ATP -> N-Acetyl-L-glutamyl 5-phosphate + ADP  (cytosol)
   Genes: WP_094122965.1

2. N-acetyl-g-glutamyl-phosphate reductase (AGPR), EC 1.2.1.38
   N-Acetyl-L-glutamate 5-semialdehyde + Nicotinamide adenine dinucleotide phosphate + Phosphate <-> N-Acetyl-L-glutamyl 5-phosphate + H+ + Nicotinamide adenine dinucleotide phosphate - reduced  (cytosol)
   Genes: WP_070735387.1

3. Acetylornithine transaminase (ACOTA), EC 2.6.1.11
   N2-Acetyl-L-ornithine + 2-Oxoglutarate <-> N-Acetyl-L-glutamate 5-semialdehyde + L-Glutamate  (cytosol)
   Genes: WP_070735386.1

4. Carbamoyl-phosphate synthase (glutamine-hydrolysing) (CBPS), EC 6.3.5.5
   2 ATP + L-Glutamine + H2O + Bicarbonate -> 2 ADP + Carbamoyl phosphate + L-Glutamate + 2 H+ + Phosphate  (cytosol)
   Genes: WP_070735895.1

5. Ornithine carbamoyltransferase (OCBT), EC 2.1.3.3
   Carbamoyl phosphate + Ornithine <-> L-Citrulline + H+ + Phosphate  (cytosol)
   Genes: WP_070735494.1

6. Argininosuccinate synthase (ARGSS), EC 6.3.4.5
   L-Aspartate + ATP + L-Citrulline -> AMP + N(omega)-(L-Arginino)succinate + H+ + Diphosphate  (cytosol)
   Genes: WP_070735391.1 or WP_070735398.1

7. Argininosuccinate lyase (ARGSL), EC 4.3.2.1
   N(omega)-(L-Arginino)succinate <-> L-Arginine + Fumarate  (cytosol)
   Genes: WP_070735391.1

8. Arginine decarboxylase (ARGDC), EC 4.1.1.19
   L-Arginine + H+ -> Agmatine + CO2  (cytosol)
   Genes: WP_070734986.1

9. Agmatinase (AGMT), EC 3.5.3.11
   Agmatine + H2O -> Putrescine + Urea  (cytosol)
   Genes: WP_070733867.1

10. Putrescine Transaminase (PTRCTA), EC 2.6.1.82
   2-Oxoglutarate + Putrescine -> 4-Aminobutanal + L-Glutamate  (cytosol)
   Genes: WP_083320748.1

11. Aminobutyraldehyde dehydrogenase (ABUTD), EC 1.2.1.3
   4-Aminobutanal + H2O + Nicotinamide adenine dinucleotide -> 4-Aminobutanoate + 2 H+ + Nicotinamide adenine dinucleotide - reduced  (cytosol)
   Genes: WP_070735625.1

12. 4-aminobutyrate transaminase (ABTA), EC 2.6.1.19
   4-Aminobutanoate + 2-Oxoglutarate -> L-Glutamate + Succinic semialdehyde  (cytosol)
   Genes: WP_070736195.1 or WP_070736286.1

13. Succinate-semialdehyde dehydrogenase (NADP) (SSALy), EC 1.2.1.79
   H2O + Nicotinamide adenine dinucleotide phosphate + Succinic semialdehyde -> 2 H+ + Nicotinamide adenine dinucleotide phosphate - reduced + Succinate  (cytosol)
   Genes: WP_070733407.1

14. Ornithine transaminase (ORNTA), EC 2.6.1.13
   2-Oxoglutarate + Ornithine -> L-Glutamate + L-Glutamate 5-semialdehyde  (cytosol)
   Genes: WP_070735386.1 or WP_083320748.1

15. L-glutamate 5-semialdehyde dehydratase (spontaneous) (G5SADs)
   L-Glutamate 5-semialdehyde -> 1-Pyrroline-5-carboxylate + H+ + H2O  (cytosol)
   Genes: none (spontaneous)

16. 1-pyrroline-5-carboxylate dehydrogenase (P5CD), EC 1.5.1.12
   1-Pyrroline-5-carboxylate + 2 H2O + Nicotinamide adenine dinucleotide -> L-Glutamate + H+ + Nicotinamide adenine dinucleotide - reduced  (cytosol)
   Genes: WP_070732673.1 or WP_070733977.1 or WP_070735640.1

17. Pyrroline-5-carboxylate reductase (P5CR), EC 1.5.1.2
   1-Pyrroline-5-carboxylate + 2 H+ + Nicotinamide adenine dinucleotide phosphate - reduced -> Nicotinamide adenine dinucleotide phosphate + L-Proline  (cytosol)
   Genes: WP_070734041.1

18. Proline dehydrogenase (PROD2), EC 1.5.99.8
   Flavin adenine dinucleotide oxidized + L-Proline -> 1-Pyrroline-5-carboxylate + Flavin adenine dinucleotide reduced + H+  (cytosol)
   Genes: WP_070733977.1

19. Glutathionylspermidine amidase (GSPMDA), EC 3.5.1.-, 3.5.1.78
   Glutathionylspermidine + H2O -> Reduced glutathione + Spermidine  (cytosol)
   Genes: WP_070732731.1

20. Glutathionylspermidine synthetase (GSPMDS), EC 6.3.1.8, 6.3.1.9
   ATP + Reduced glutathione + Spermidine -> ADP + Glutathionylspermidine + H+ + Phosphate  (cytosol)
   Genes: WP_070732731.1

Genes: WP_070736195.1, WP_070736286.1, WP_070735625.1, WP_094122965.1, WP_070735386.1, WP_070733867.1, WP_070735387.1, WP_070734986.1, WP_070735391.1, WP_070735398.1, WP_070735895.1, WP_070732731.1, WP_070735494.1, WP_083320748.1, WP_070732673.1, WP_070733977.1, WP_070735640.1, WP_070734041.1, WP_070733407.1